# 676710702 targets

Organism: Sisymbrium irio
Source: PlantRegMap
Method: promoter motif matches that lie in conserved elements or pass the FunTFBS conservation filter

Targets with a functional binding site (FunTFBS) (52):
676711520, 676713034, 676713658, 676714084, 676714326, 676714348, 676714874, 676715210, 676720798, 676721386, 676723350, 676723674, 676724634, 676724710, 676726778, 676729658, 676730390, 676732460, 676732818, 676736816, 676739188, 676740926, 676741650, 676743672, 676743674,
676745738, 676746158, 676747192, 676749218, 676750294, 676751548, 676751586, 676752908, 676753206, 676758302, 676758304, 676761272, 676761294, 676764268, 676765090, 676765138, 676765872, 676771584, 676780172, 676782178, 676782180, 676782426, 676782428, 676784404, 676786068,
676791454, 676792398

Targets with a motif in a conserved element (116):
676720586, 676773762, 676736606, 676766208, 676736730, 676779122, 676777002, 676732776, 676745896, 676793494, 676709630, 676747044, 676762694, 676735672, 676725908, 676749386, 676763422, 676745064, 676739496, 676716558, 676760932, 676781400, 676745196, 676714700, 676760282,
676782004, 676759030, 676789666, 676723052, 676731306, 676773722, 676735828, 676776130, 676710528, 676716062, 676735634, 676776584, 676782590, 676723614, 676726310, 676757428, 676740660, 676723090, 676776902, 676737302, 676743576, 676737450, 676726648, 676738694, 676757628,
676771842, 676788048, 676747040, 676745656, 676723688, 676728242, 676741286, 676725222, 676722232, 676722098, 676714470, 676732350, 676717890, 676792530, 676718300, 676733906, 676723088, 676781646, 676760164, 676785594, 676749490, 676716704, 676766868, 676710762, 676749804,
676747022, 676737250, 676762692, 676721062, 676733904, 676779582, 676760004, 676729694, 676743448, 676716614, 676746598, 676709854, 676768626, 676752330, 676741774, 676732738, 676739374, 676789664, 676772304, 676756184, 676758184, 676741104, 676772014, 676755814, 676716644,
676720662, 676742314, 676733096, 676718298, 676758070, 676724198, 676739372, 676775978, 676745200, 676715914, 676742788, 676741656, 676747210, 676794614, 676773214, 676768934
